Gluconeogenesis in Actinoplanes derwentensis

Class: Carbohydrate biosynthesis. Proteins placed by automatic annotation (unreviewed entries).

Member: phosphoenolpyruvate carboxykinase (GTP) (EC 4.1.1.32). Genes: pckG (SAMN04489716_7645, A0A1H2D1P0)
  oxaloacetate + GTP = phosphoenolpyruvate + GDP + CO2 [RHEA:10388]
Member: fructose-bisphosphatase (EC 3.1.3.11). Genes: SAMN04489716_7654 (A0A1H2D249)
  beta-D-fructose 1,6-bisphosphate + H2O = beta-D-fructose 6-phosphate + phosphate [RHEA:11064]
Member: glucose-6-phosphate isomerase (EC 5.3.1.9). Genes: pgi (SAMN04489716_0413, A0A1H1QVC4)
  alpha-D-glucose 6-phosphate = beta-D-fructose 6-phosphate [RHEA:11816]
Member: triose-phosphate isomerase (EC 5.3.1.1). Genes: SAMN04489716_3501 (A0A1H1ZVJ3), tpiA (SAMN04489716_4947, A0A1H2BWN8)
  D-glyceraldehyde 3-phosphate = dihydroxyacetone phosphate [RHEA:18585]
